GMP biosynthesis in Streptomyces nigrescens

Class: Purine metabolism. Proteins placed by automatic annotation (unreviewed entries).

Sub-pathway: GMP from XMP (L-Gln route)
Step 1 of 1: GMP synthase (glutamine-hydrolyzing) (EC 6.3.5.2). Genes: guaA (Sliba_30990, A0A640TK68)
  XMP + L-glutamine + ATP + H2O = GMP + L-glutamate + AMP + diphosphate + 2 H(+) [RHEA:11680]
